# DNA damage response > mismatch repair (MMR) > MSH2-x mismatch repair heterodimer components > component MSH2

Organism: Prasinoderma coloniale
Source: MapMan bin assignment (PLAZA 5.0)

Genes assigned to this bin (1):
- PRCOL_00002085

Identifier: 14.7.1.1
Parent bin: DNA damage response > mismatch repair (MMR) > MSH2-x mismatch repair heterodimer components
